One subsystem of EMBL GEMs Chromohalobacter japonicus CJ, a genome-scale metabolic model of Chromohalobacter japonicus CJ: 3 reactions and 2 genes.
The model file names no subsystems; reactions are grouped by the subsystem or pathway that their identifiers have in BiGG, VMH, KEGG or MetaCyc, so a group may be only a fragment of its pathway.

reaction | equation | compartment | EC | gene rule | PMID
Glycerate kinase | ATP + (R)-Glycerate -> 3-Phospho-D-glycerate + ADP + H+ | cytosol | 2.7.1.31 | WP_040243045.1 | -
Glycolate dehydrogenase (NAD) | Glyoxylate + H+ + NADH -> Glycolate + NAD+ | cytosol | 1.1.1.79 | WP_040242727.1 | -
Glycolate dehydrogenase (NADP) | Glyoxylate + H+ + NADPH -> Glycolate + NADP+ | cytosol | 1.1.1.79 | WP_040242727.1 | -

Genes: WP_040243045.1, WP_040242727.1

Subsystem: Glyoxylate Metabolism